2027290.27 (emmamglass/ProbioticsAndWomensHealth): Cyanoamino acid metabolism
Organism: Providencia huaxiensis
5 reactions and 4 genes.
The model file names no subsystems; reactions are grouped by the subsystem or pathway that their identifiers have in BiGG, VMH, KEGG or MetaCyc, so a group may be only a fragment of its pathway.
Identifiers like prq:CYG50_13590 are KEGG genes, often of other species, which seem to stand in for this genome's matching genes.

1. alpha-Aminopropiononitrile aminohydrolase, EC 3.5.5.1
   alpha-Aminopropiononitrile + 2 H2O + H+ <-> D-Alanine + NH3  (cytosol)
   Genes: prq:CYG50_13590 or gag:Glaag_4118

2. gamma-Amino-gamma-cyanobutanoate aminohydrolase, EC 3.5.5.1
   4-Amino-4-cyanobutanoic acid + 2 H2O <-> NH3 + D-Glutamate  (cytosol)
   Genes: prq:CYG50_13590 or gag:Glaag_4118

3. (R)-Prunasin beta-D-glucohydrolase, EC 3.2.1.118
   H2O + (R)-Prunasin <-> Mandelonitrile + ALPHA-D-GLUCOSE  (cytosol)
   Genes: noa:BKM31_32915

4. amygdalin beta-glucosidase, EC 3.2.1.117
   (R)-Prunasin + ALPHA-D-GLUCOSE <-> (R)-Amygdalin + H2O  (cytosol)
   Genes: noa:BKM31_32915

5. (5-Glutamyl)-peptide:amino-acid 5-glutamyltransferase, EC 2.3.2.2
   L-3-Cyanoalanine + L-Glutamate <-> gamma-Glutamyl-beta-cyanoalanine + H2O  (cytosol)
   Genes: prq:CYG50_12100

Genes: prq:CYG50_13590, gag:Glaag_4118, noa:BKM31_32915, prq:CYG50_12100